Pathway: Monobactam biosynthesis - Actinomyces weissii
KEGG pathway awe00261
Organism: Actinomyces weissii (Prokaryotes > Bacteria > Actinomycetota > Actinomyces)
Genes are placed on KEGG's reference pathway by orthology. The organism may not use every step.
Class: Metabolism > Biosynthesis of other secondary metabolites

Monobactams are beta-lactam antibiotics containing a monocyclic beta-lactam nucleus, which is structurally different from penicillin and cephalosporin core structures with another fused ring. This diagram shows biosynthesis of nocardicin A, a naturally occurring monobactam, via the pentapeptide formed by condensation of L-4-hydroxyphenylglycine (L-pHPG), L-arginine and L-serine. Other naturally occurring monobactams are also shown but the biosynthetic pathway is not yet fully characterized. Sulfazecin and other 3-aminomonobactamic acid derivatives are derived from serine or threonine, and tabtoxinine-beta-lactam is a phytotoxin. Aztreonam, a synthetic monobactam originally isolated as SQ 26,180 from Chromobacterium violaceum, is the first clinically used monobactam.

## Reactions
- L-Aspartate => 4-Phospho-L-aspartate. ATP + L-Aspartate <=> ADP + 4-Phospho-L-aspartate (R00480, EC 2.7.2.4). Catalysed by aspartate kinase: JG540_09495.
- Pyruvate + L-Aspartate 4-semialdehyde => (2S,4S)-4-Hydroxy-2,3,4,5-tetrahydrodipicolinate. L-Aspartate 4-semialdehyde + Pyruvate <=> (2S,4S)-4-Hydroxy-2,3,4,5-tetrahydrodipicolinate + H2O (R10147, EC 4.3.3.7). Catalysed by 4-hydroxy-tetrahydrodipicolinate synthase: JG540_03660, dapA (JG540_04030).
- (2S,4S)-4-Hydroxy-2,3,4,5-tetrahydrodipicolinate => 2,3,4,5-Tetrahydrodipicolinate. 2,3,4,5-Tetrahydrodipicolinate + NAD+ + H2O <=> (2S,4S)-4-Hydroxy-2,3,4,5-tetrahydrodipicolinate + NADH + H+ (R04198, EC 1.17.1.8). Catalysed by 4-hydroxy-tetrahydrodipicolinate reductase: JG540_04020.
- (2S,4S)-4-Hydroxy-2,3,4,5-tetrahydrodipicolinate => 2,3,4,5-Tetrahydrodipicolinate. 2,3,4,5-Tetrahydrodipicolinate + NADP+ + H2O <=> (2S,4S)-4-Hydroxy-2,3,4,5-tetrahydrodipicolinate + NADPH + H+ (R04199, EC 1.17.1.8). Catalysed by 4-hydroxy-tetrahydrodipicolinate reductase: JG540_04020.

## Other genes on the map
- JG540_09490: aspartate-semialdehyde dehydrogenase [K00133; EC 1.2.1.11]
